Nicotinate and nicotinamide metabolism - Brevibacillus ruminantium
KEGG pathway brum00760
Organism: Brevibacillus ruminantium (Prokaryotes > Bacteria > Bacilli > Brevibacillus)
Derived from the reference map by orthology, which does not show that the pathway is active here.
Class: Metabolism > Metabolism of cofactors and vitamins

NAD biosynthesis, aspartate => quinolinate => NAD (module M00115, complete in this genome):
(1) L-Aspartate => Iminoaspartate. L-Aspartate + Oxygen <=> Iminoaspartate + Hydrogen peroxide (R00481, EC 1.4.3.16). Catalysed by L-aspartate oxidase: nadB (NDK47_00935).
(2) Iminoaspartate => Quinolinate. Quinolinate + 2 H2O + Orthophosphate <=> Iminoaspartate + Glycerone phosphate (R04292, EC 2.5.1.72). Catalysed by quinolinate synthase: nadA (NDK47_00850).
(3) Quinolinate => Nicotinate D-ribonucleotide. Nicotinate D-ribonucleotide + Diphosphate + CO2 <=> Quinolinate + 5-Phospho-alpha-D-ribose 1-diphosphate (R03348, EC 2.4.2.19). Catalysed by nicotinate-nucleotide pyrophosphorylase (carboxylating): nadC (NDK47_00940).
(4) Nicotinate D-ribonucleotide <=> Deamino-NAD+. ATP + Nicotinate D-ribonucleotide <=> Diphosphate + Deamino-NAD+ (R03005, EC 2.7.7.1, 2.7.7.18). Catalysed by nicotinate-nucleotide adenylyltransferase: NDK47_17340; HTH-type transcriptional regulator, transcriptional repressor of NAD biosynthesis genes: nadR (NDK47_09140).
(5) Deamino-NAD+ => NAD+. ATP + Deamino-NAD+ + Ammonia <=> AMP + Diphosphate + NAD+ (R00189, EC 6.3.1.5). Catalysed by NAD+ synthase: nadE (NDK47_08375).

Further reactions:
Succinate semialdehyde => Succinate. Succinate semialdehyde + NAD+ + H2O <=> Succinate + NADH + H+ (R00713, EC 1.2.1.16). Catalysed by succinate-semialdehyde dehydrogenase / glutarate-semialdehyde dehydrogenase: NDK47_04650, NDK47_26635.
Succinate semialdehyde => Succinate. Succinate semialdehyde + NADP+ + H2O <=> Succinate + NADPH + H+ (R00714, EC 1.2.1.16, 1.2.1.79). Catalysed by succinate-semialdehyde dehydrogenase / glutarate-semialdehyde dehydrogenase: NDK47_04650, NDK47_26635.
Nicotinate D-ribonucleotide <=> Nicotinate. Nicotinate D-ribonucleotide + Diphosphate + ADP + Orthophosphate <=> Nicotinate + 5-Phospho-alpha-D-ribose 1-diphosphate + ATP + H2O + H+ (R01724, EC 6.3.4.21). Catalysed by nicotinate phosphoribosyltransferase: NDK47_22715.
Nicotinate D-ribonucleotide => Nicotinate D-ribonucleoside. Nicotinate D-ribonucleotide + H2O <=> Nicotinate D-ribonucleoside + Orthophosphate (R03346, EC 3.1.3.5). Catalysed by 5'/3'-nucleotidase: surE (NDK47_02475), surE (NDK47_08545); 5'-nucleotidase / UDP-sugar diphosphatase: NDK47_18605.
Nicotinate D-ribonucleoside <=> Nicotinate. Nicotinate D-ribonucleoside + Orthophosphate <=> Nicotinate + alpha-D-Ribose 1-phosphate + H+ (R02295, EC 2.4.2.1). Catalysed by purine-nucleoside phosphorylase: NDK47_15595; purine-nucleoside phosphorylase: deoD (NDK47_13600).
Nicotinamide D-ribonucleotide <=> NAD+. ATP + Nicotinamide D-ribonucleotide <=> Diphosphate + NAD+ (R00137, EC 2.7.7.1, 2.7.7.18). Catalysed by nicotinate-nucleotide adenylyltransferase: NDK47_17340; HTH-type transcriptional regulator, transcriptional repressor of NAD biosynthesis genes: nadR.
NAD+ => NADP+. ATP + NAD+ <=> ADP + NADP+ (R00104, EC 2.7.1.23). Catalysed by NAD+ kinase: NDK47_15775, NDK47_22510.
NAD+ => Nicotinamide. NAD+ + Histone N6-acetyl-L-lysine + H2O <=> Nicotinamide + Histone-L-lysine + O-Acetyl-ADP-ribose + H+ (R10633, EC 2.3.1.286). Catalysed by NAD-dependent protein deacetylase/lipoamidase: NDK47_17465.
NAD+ => Nicotinamide. NAD+ + Protein N6-acetyl-L-lysine + H2O <=> Nicotinamide + Protein lysine + O-Acetyl-ADP-ribose + H+ (R10634, EC 2.3.1.286). Catalysed by NAD-dependent protein deacetylase/lipoamidase: NDK47_17465.
Nicotinamide D-ribonucleotide => Nicotinamide-beta-riboside. Nicotinamide D-ribonucleotide + H2O <=> Nicotinamide-beta-riboside + Orthophosphate (R02323, EC 3.1.3.5). Catalysed by 5'/3'-nucleotidase: surE; 5'-nucleotidase / UDP-sugar diphosphatase: NDK47_18605.
Nicotinamide-beta-riboside <=> Nicotinamide. Nicotinamide-beta-riboside + Orthophosphate <=> Nicotinamide + alpha-D-Ribose 1-phosphate (R02294, EC 2.4.2.1). Catalysed by purine-nucleoside phosphorylase: NDK47_15595; purine-nucleoside phosphorylase: deoD.
Nicotinamide-beta-riboside => Nicotinamide D-ribonucleotide. ATP + Nicotinamide-beta-riboside <=> ADP + Nicotinamide D-ribonucleotide (R02324, EC 2.7.1.22). Catalysed by HTH-type transcriptional regulator, transcriptional repressor of NAD biosynthesis genes: nadR.

Modules complete in this genome:
NAD biosynthesis, aspartate => quinolinate => NAD (M00115)
